Terpenoid backbone biosynthesis - Nitrosomonas stercoris
KEGG pathway nst00900
Organism: Nitrosomonas stercoris (Prokaryotes > Bacteria > Betaproteobacteria > Nitrosomonas)
Genes are placed on KEGG's reference pathway by orthology. The organism may not use every step.
Class: Metabolism > Metabolism of terpenoids and polyketides

C5 isoprenoid biosynthesis, non-mevalonate pathway (module M00096, partly present)
1. D-Glyceraldehyde 3-phosphate + Pyruvate <=> 1-Deoxy-D-xylulose 5-phosphate. Pyruvate + D-Glyceraldehyde 3-phosphate <=> 1-Deoxy-D-xylulose 5-phosphate + CO2 (R05636, EC 2.2.1.7). Catalysed by 1-deoxy-D-xylulose-5-phosphate synthase: Nstercoris_01639.
2. 1-Deoxy-D-xylulose 5-phosphate => 2-C-Methyl-D-erythritol 4-phosphate. 2-C-Methyl-D-erythritol 4-phosphate + NADP+ <=> 1-Deoxy-D-xylulose 5-phosphate + NADPH + H+ (R05688, EC 1.1.1.267). Catalysed by 1-deoxy-D-xylulose-5-phosphate reductoisomerase: Nstercoris_00088.
3. 2-C-Methyl-D-erythritol 4-phosphate => 4-(Cytidine 5'-diphospho)-2-C-methyl-D-erythritol. 2-C-Methyl-D-erythritol 4-phosphate + CTP <=> 4-(Cytidine 5'-diphospho)-2-C-methyl-D-erythritol + Diphosphate (R05633, EC 2.7.7.60). Catalysed by 2-C-methyl-D-erythritol 4-phosphate cytidylyltransferase: Nstercoris_01540.
4. 4-(Cytidine 5'-diphospho)-2-C-methyl-D-erythritol => 2-Phospho-4-(cytidine 5'-diphospho)-2-C-methyl-D-erythritol. 4-(Cytidine 5'-diphospho)-2-C-methyl-D-erythritol + ATP <=> 2-Phospho-4-(cytidine 5'-diphospho)-2-C-methyl-D-erythritol + ADP (R05634, EC 2.7.1.148). Catalysed by 4-diphosphocytidyl-2-C-methyl-D-erythritol kinase: Nstercoris_01898.
5. 2-Phospho-4-(cytidine 5'-diphospho)-2-C-methyl-D-erythritol => 2-C-Methyl-D-erythritol 2,4-cyclodiphosphate. 2-Phospho-4-(cytidine 5'-diphospho)-2-C-methyl-D-erythritol <=> 2-C-Methyl-D-erythritol 2,4-cyclodiphosphate + CMP (R05637, EC 4.6.1.12). Catalysed by 2-C-methyl-D-erythritol 2,4-cyclodiphosphate synthase: Nstercoris_01547.
6. 2-C-Methyl-D-erythritol 2,4-cyclodiphosphate => 1-Hydroxy-2-methyl-2-butenyl 4-diphosphate. 2-C-Methyl-D-erythritol 2,4-cyclodiphosphate + 2 Reduced ferredoxin <=> 1-Hydroxy-2-methyl-2-butenyl 4-diphosphate + H2O + 2 Oxidized ferredoxin (R08689, EC 1.17.7.1). Catalysed by (E)-4-hydroxy-3-methylbut-2-enyl-diphosphate synthase: Nstercoris_00515. Alternatively: 1-Hydroxy-2-methyl-2-butenyl 4-diphosphate + H2O + Oxidized flavodoxin <=> 2-C-Methyl-D-erythritol 2,4-cyclodiphosphate + Reduced flavodoxin (R10859, EC 1.17.7.3). Catalysed by (E)-4-hydroxy-3-methylbut-2-enyl-diphosphate synthase: Nstercoris_00515.
7. 1-Hydroxy-2-methyl-2-butenyl 4-diphosphate => Isopentenyl diphosphate. 1-Hydroxy-2-methyl-2-butenyl 4-diphosphate + 2 Reduced ferredoxin + 2 H+ <=> Isopentenyl diphosphate + 2 Oxidized ferredoxin + H2O (R05884, EC 1.17.7.4). Catalysed by 4-hydroxy-3-methylbut-2-en-1-yl diphosphate reductase: Nstercoris_01568.
8. Isopentenyl diphosphate <=> Dimethylallyl diphosphate. Reaction R01123. No gene is listed for this step.

C10-C20 isoprenoid biosynthesis, bacteria (module M00364, partly present)
1. Dimethylallyl diphosphate + Isopentenyl diphosphate => Geranyl diphosphate. Dimethylallyl diphosphate + Isopentenyl diphosphate <=> Diphosphate + Geranyl diphosphate (R01658, EC 2.5.1.1). Catalysed by farnesyl diphosphate synthase: Nstercoris_01640.
2. Geranyl diphosphate + Isopentenyl diphosphate => trans,trans-Farnesyl diphosphate. Geranyl diphosphate + Isopentenyl diphosphate <=> Diphosphate + trans,trans-Farnesyl diphosphate (R02003, EC 2.5.1.10). Catalysed by farnesyl diphosphate synthase: Nstercoris_01640.
3. trans,trans-Farnesyl diphosphate + Isopentenyl diphosphate => Geranylgeranyl diphosphate. Reaction R02061. No gene is listed for this step.

Further reactions
* Acetyl-CoA <=> Acetoacetyl-CoA. 2 Acetyl-CoA <=> CoA + Acetoacetyl-CoA (R00238, EC 2.3.1.9). Catalysed by acetyl-CoA C-acetyltransferase: Nstercoris_01833.
* trans-Anhydromevalonate 5-phosphate => Isopentenyl phosphate. trans-Anhydromevalonate 5-phosphate <=> Isopentenyl phosphate + CO2 (R12895, EC 4.1.1.126). Catalysed by flavin prenyltransferase: Nstercoris_00317.
* 1-Hydroxy-2-methyl-2-butenyl 4-diphosphate => Dimethylallyl diphosphate. Dimethylallyl diphosphate + 2 Oxidized ferredoxin + H2O <=> 1-Hydroxy-2-methyl-2-butenyl 4-diphosphate + 2 Reduced ferredoxin + 2 H+ (R08210, EC 1.17.7.4). Catalysed by 4-hydroxy-3-methylbut-2-en-1-yl diphosphate reductase: Nstercoris_01568.
* trans,trans-Farnesyl diphosphate => di-trans,poly-cis-Undecaprenyl diphosphate. trans,trans-Farnesyl diphosphate + 8 Isopentenyl diphosphate <=> di-trans,poly-cis-Undecaprenyl diphosphate + 8 Diphosphate (R06447, EC 2.5.1.31). Catalysed by undecaprenyl diphosphate synthase: Nstercoris_00090.
* trans,trans-Farnesyl diphosphate => all-trans-Octaprenyl diphosphate. trans,trans-Farnesyl diphosphate + 5 Isopentenyl diphosphate <=> all-trans-Octaprenyl diphosphate + 5 Diphosphate (R09248, EC 2.5.1.90). Catalysed by octaprenyl-diphosphate synthase: Nstercoris_01374.
* S-Farnesyl protein => Protein C-terminal S-farnesyl-L-cysteine. S-Farnesyl protein + H2O <=> Protein C-terminal S-farnesyl-L-cysteine + Peptide (R09845, EC 3.4.24.84). Catalysed by STE24 endopeptidase: Nstercoris_00301.
